Hydrogen sulfide biosynthesis in Allobosea thiooxidans

Class: Sulfur metabolism. Proteins placed by automatic annotation (unreviewed entries).

Sub-pathway: sulfite from sulfate
Step 1 of 3: sulfate adenylyltransferase (EC 2.7.7.4). Genes: cysD (ARD30_01725, A0A0Q3ICK0)
  sulfate + ATP + H(+) = adenosine 5'-phosphosulfate + diphosphate [RHEA:18133]
Step 1 of 3: sulfate adenylyltransferase (EC 2.7.7.4); adenylyl-sulfate kinase (EC 2.7.1.25). Genes: cysN (ARD30_01730, A0A0Q3PRW4)
  sulfate + ATP + H(+) = adenosine 5'-phosphosulfate + diphosphate [RHEA:18133]
  adenosine 5'-phosphosulfate + ATP = 3'-phosphoadenylyl sulfate + ADP + H(+) [RHEA:24152]
